MapMan bin: Cellular respiration > oxidative phosphorylation > NADH dehydrogenase complex > non-core modules
Species: Prasinoderma coloniale
Database: MapMan bin assignment (PLAZA 5.0)
Identifier: 2.4.1.4
Parent bin: Cellular respiration > oxidative phosphorylation > NADH dehydrogenase complex
Child terms with annotated genes: Cellular respiration > oxidative phosphorylation > NADH dehydrogenase complex > non-core modules > alpha subcomplex (10); Cellular respiration > oxidative phosphorylation > NADH dehydrogenase complex > non-core modules > carbonic anhydrase component (gamma-CA) (1); Cellular respiration > oxidative phosphorylation > NADH dehydrogenase complex > non-core modules > beta subcomplex (5); Cellular respiration > oxidative phosphorylation > NADH dehydrogenase complex > non-core modules > component NduFS4 (1); Cellular respiration > oxidative phosphorylation > NADH dehydrogenase complex > non-core modules > component NduFS5 (1); Cellular respiration > oxidative phosphorylation > NADH dehydrogenase complex > non-core modules > component NduFS6 (1); Cellular respiration > oxidative phosphorylation > NADH dehydrogenase complex > non-core modules > component NDUFC1 (1); Cellular respiration > oxidative phosphorylation > NADH dehydrogenase complex > non-core modules > component NDUFC2 (1)

Cellular respiration > oxidative phosphorylation > NADH dehydrogenase complex > non-core modules > alpha subcomplex (10):
PRCOL_00002240, PRCOL_00002323, PRCOL_00003180, PRCOL_00003291, PRCOL_00004481, PRCOL_00004983, PRCOL_00005891, PRCOL_00006069, PRCOL_00006691, PRCOL_00006750

Cellular respiration > oxidative phosphorylation > NADH dehydrogenase complex > non-core modules > carbonic anhydrase component (gamma-CA) (1):
- PRCOL_00006549

Cellular respiration > oxidative phosphorylation > NADH dehydrogenase complex > non-core modules > beta subcomplex (5):
PRCOL_00001134, PRCOL_00001312, PRCOL_00003445, PRCOL_00006370, PRCOL_00006944

Cellular respiration > oxidative phosphorylation > NADH dehydrogenase complex > non-core modules > component NduFS4 (1):
PRCOL_00002028

Cellular respiration > oxidative phosphorylation > NADH dehydrogenase complex > non-core modules > component NduFS5 (1):
PRCOL_00004016

Cellular respiration > oxidative phosphorylation > NADH dehydrogenase complex > non-core modules > component NduFS6 (1):
PRCOL_00006130

Cellular respiration > oxidative phosphorylation > NADH dehydrogenase complex > non-core modules > component NDUFC1 (1):
- PRCOL_00003506

Cellular respiration > oxidative phosphorylation > NADH dehydrogenase complex > non-core modules > component NDUFC2 (1):
PRCOL_00006871
